Pyrimidine metabolism in Geobacillus thermodenitrificans NG80 2
Subsystem of EMBL GEMs Geobacillus thermodenitrificans NG80 2, a genome-scale metabolic model of Geobacillus thermodenitrificans NG80 2. It holds 5 reactions and 4 genes.
The model file names no subsystems; reactions are grouped by the subsystem or pathway that their identifiers have in BiGG, VMH, KEGG or MetaCyc, so a group may be only a fragment of its pathway.

1. DCMP deaminase, EC 3.5.4.12
   DCMP + H+ + H2O <-> DUMP + Ammonium  (cytosol)
   Genes: GD3902_RS14160 [WP_008879931_1]

2. Pyrimidine-nucleoside phosphorylase (cytosine), EC 2.4.2.2
   Cytosine + Alpha-D-Ribose 1-phosphate -> Cytidine + Phosphate  (cytosol)
   Genes: GD3902_RS15495 [WP_011887742_1]

3. ITP:cytidine 5'-phosphotransferase, EC 2.7.1.48
   Cytidine + ITP -> CMP + H+ + IDP  (cytosol)
   Genes: udk [WP_011887869_1]

4. Pyruvate kinase(5), EC 2.7.1.40
   H+ + IDP + Phosphoenolpyruvate -> ITP + Pyruvate  (cytosol)
   Genes: WP_081432652.1

5. Uridine kinase (ITP:Uridine), EC 2.7.1.48
   ITP + Uridine -> H+ + IDP + UMP  (cytosol)
   Genes: udk [WP_011887869_1]